Regulon: Lus10008685.g targets
Species: Linum usitatissimum
Database: PlantRegMap

Targets with a motif in a conserved element (49):
Lus10001822.g, Lus10002418.g, Lus10003601.g, Lus10003689.g, Lus10003875.g, Lus10005005.g, Lus10005447.g, Lus10005962.g, Lus10007095.g, Lus10007998.g, Lus10008171.g, Lus10008347.g, Lus10008563.g, Lus10009637.g, Lus10010486.g, Lus10010751.g, Lus10010915.g, Lus10013542.g, Lus10015004.g, Lus10015776.g, Lus10016827.g, Lus10017295.g, Lus10019493.g, Lus10020092.g, Lus10021184.g,
Lus10022048.g, Lus10022367.g, Lus10023338.g, Lus10024302.g, Lus10026297.g, Lus10026491.g, Lus10030617.g, Lus10031985.g, Lus10034102.g, Lus10034243.g, Lus10034401.g, Lus10034536.g, Lus10034791.g, Lus10035075.g, Lus10035157.g, Lus10037122.g, Lus10037426.g, Lus10037487.g, Lus10037742.g, Lus10038882.g, Lus10040128.g, Lus10040279.g, Lus10041542.g, Lus10042595.g
